A KEGG organism pathway
Organism: Podospora pseudoanserina (Eukaryotes > Fungi > Ascomycetes > Sordariomycetes)
The steps and any description are KEGG's general ones. This genome's genes are matched to them by orthology.

Genes
  QC764_122230: hypothetical protein [K03469; EC 3.1.26.4]
  QC764_400220: hypothetical protein [K03469; EC 3.1.26.4]
  RFA1 (QC764_201130): Replication factor A protein 1 [K07466]
  POL30 (QC764_110930): proliferating cell nuclear antigen [K04802]
  dna2 (QC764_408510): DNA replication endonuclease-helicase Dna2 [K10742; EC 5.6.2.3, 3.1.-.-]
  FEN1 (QC764_509590): Elongation of fatty acids protein 2 [K04799; EC 3.1.-.-]
  cdc17 (QC764_710060): ATP-dependent DNA ligase Cdc17 [K10747; EC 6.5.1.1, 6.5.1.6, 6.5.1.7]
  POL1 (QC764_710950): DNA-directed DNA polymerase alpha catalytic subunit pol1 [K02320; EC 2.7.7.7]
  POL12 (QC764_206420): DNA-directed DNA polymerase alpha subunit pol12 [K02321]
  PRI1 (QC764_509350): p48 polypeptide of DNA primase [K02684; EC 2.7.7.102]
  PRI2 (QC764_203920): DNA primase subunit pri2 [K02685]
  POL3 (QC764_210460): DNA-directed DNA polymerase delta [K02327; EC 2.7.7.7]
  cdc1 (QC764_205850): DNA polymerase delta small subunit Cdc1 [K02328]
  QC764_601245: hypothetical protein [K03504]
  QC764_305790: hypothetical protein [K03505]
  POL2 (QC764_503400): DNA polymerase epsilon catalytic subunit [K02324; EC 2.7.7.7]
  DPB2 (QC764_200540): DNA-directed DNA polymerase epsilon, subunit B [K02325; EC 2.7.7.7]
  MCM2 (QC764_0044740): MCM DNA helicase complex subunit [K02540; EC 5.6.2.3]
  MCM3 (QC764_601280): MCM DNA helicase complex subunit [K02541; EC 5.6.2.3]
  CDC54 (QC764_108690): MCM DNA helicase complex subunit [K02212; EC 5.6.2.3]
  MCM5 (QC764_0043130): minichromosome maintenance protein 5 [K02209; EC 5.6.2.3]
  MCM6 (QC764_124060): MCM DNA helicase complex subunit mcm6 [K02542; EC 5.6.2.3]
  MCM7 (QC764_106730): DNA replication licensing factor MCM7 [K02210; EC 5.6.2.3]
  ssb2 (QC764_603040): Replication factor A protein 2 [K10739]
  QC764_205210: hypothetical protein [K10740]
  rfc1 (QC764_309070): DNA replication factor C complex subunit Rfc1 [K10754]
  RFC2 (QC764_113260): Subunit of heteropentameric Replication factor C (RF-C) [K10755]
  RFC4 (QC764_202820): replication factor C subunit 4 [K10755]
  RFC5 (QC764_307820): Replication factor C (RF-C) subunit [K10756]
  RFC3 (QC764_311490): Subunit of heteropentameric Replication factor C (RF-C) [K10756]
  QC764_603810: hypothetical protein [K10743; EC 3.1.26.4]
  QC764_124030: hypothetical protein [K10745]

The pathway described above: DNA replication - Podospora pseudoanserina
KEGG pathway ppsa03030
Class: Genetic Information Processing > Replication and repair
